Organism: Arabidopsis thaliana
Source: MapMan bin assignment (Mercator4 X4, Ensembl Plants 39)

CGL160 factor (1):
AT2G31040

MapMan bin: Photosynthesis > photophosphorylation > ATP synthase complex > assembly
Identifier: 1.1.9.3
Parent bin: Photosynthesis > photophosphorylation > ATP synthase complex
Child terms with annotated genes: Photosynthesis > photophosphorylation > ATP synthase complex > assembly > CGL160 factor (1)
